ZNF74: predicted functional interactions
Reactome functional interaction network. Organism: Homo sapiens.

- ZNF74 has a predicted functional interaction (classifier score) with CCNL2 (0.89), IKZF4 (0.93), MED9 (0.89), SCRT1 (0.89), SNAI3 (0.89), ZBTB48 (0.89), ZBTB8A (0.89), ZFP1 (0.93), ZIM3 (0.89), ZNF12 (0.89), ZNF14 (0.89), ZNF169 (0.91), ZNF222 (0.91), ZNF233 (0.89), ZNF239 (0.93), ZNF30 (0.89), ZNF331 (0.89), ZNF33B (0.89), ZNF383 (0.89), ZNF444 (0.93), ZNF446 (0.89), ZNF460 (0.93), ZNF490 (0.89), ZNF534 (0.89), ZNF571 (0.89), ZNF615 (0.89), ZNF696 (0.89), ZNF823 (0.88), ZSCAN4 (0.89).